# Proteasome - Theileria parva
KEGG pathway tpv03050
Organism: Theileria parva (Eukaryotes > Protists > Alveolates > Apicomplexans)
Projected from a reference pathway through KEGG orthologs, so not all of it need apply to this organism.
Class: Genetic Information Processing > Folding, sorting and degradation

The proteasome is a protein-destroying apparatus involved in many essential cellular functions, such as regulation of cell cycle, cell differentiation, signal transduction pathways, antigen processing for appropriate immune responses, stress signaling, inflammatory responses, and apoptosis. It is capable of degrading a variety of cellular proteins in a rapid and timely fashion and most substrate proteins are modified by ubiquitin before their degradation by the proteasome. The proteasome is a large protein complex consisting of a proteolytic core called the 20S particle and ancillary factors that regulate its activity in various ways. The most common form is the 26S proteasome containing one 20S core particle and two 19S regulatory particles that enable the proteasome to degrade ubiquitinated proteins by an ATP-dependent mechanism. Another form is the immunoproteasome containing two 11S regulatory particles, PA28 alpha and PA28 beta, which are induced by interferon gamma under the conditions of intensified immune response. Other regulatory particles include PA28 gamma and PA200. Although PA28 gamma also belongs to a family of activators of the 20S proteasome, it is localized within the nucleus and forms a homoheptamer. PA28 gamma has been implicated in the regulation of cell cycle progression and apoptosis. PA200 has been identified as a large nuclear protein that stimulates proteasomal hydrolysis of peptides.

## Genes
  TP04_0438: proteasome regulatory component [K03033]
  TP02_0299: hypothetical protein [K06693]
  TP02_0768: 26S proteasome subunit p55 [K03035]
  TP04_0762: proteosome subunit [K03036]
  TP04_0395: 26S proteasome regulatory subunit [K03037]
  TP04_0236: 26S proteasome regulatory subunit [K03038]
  TP04_0292: 26S proteasome regulatory subunit [K03039]
  TP02_0201: proteasome regulatory subunit [K03030]
  TP03_0046: 26S proteasome regulatory subunit S14 [K03031]
  TP04_0298: hypothetical protein [K10881]
  TP04_0368: hypothetical protein [K03029]
  TP01_0709: 26S proteasome regulatory subunit 2 [K03028]
  TP04_0424: 26S proteasome regulatory subunit [K03032]
  TP02_0343: hypothetical protein [K06691]
  TP01_0711: 26S proteasome regulatory subunit 7 [K03061]
  TP01_0845: 26S proteasome regulatory subunit 4 [K03062]
  TP02_0893: 26S proteasome regulatory subunit [K03066]
  TP04_0152: 26S proteasome regulatory subunit [K03064]
  TP01_0290: 26S proteasome subunit [K03065]
  TP04_0031: 26S proteasome aaa-ATPase subunit Rpt3 [K03063]
  TP02_0839: proteasome activator complex subunit [K06697]
  TP04_0595: hypothetical protein [K06699]
  TP04_0366: proteasome subunit alpha [K02730; EC 3.4.25.1]
  TP03_0809: proteasome subunit alpha type 2 [K02726; EC 3.4.25.1]
  TP04_0827: proteasome subunit alpha type [K02728; EC 3.4.25.1]
  TP04_0828: proteasome subunit alpha type [K02731; EC 3.4.25.1]
  TP01_1231: proteasome subunit alpha type 5 [K02729; EC 3.4.25.1]
  TP02_0927: proteasome subunit alpha type 1 [K02725; EC 3.4.25.1]
  TP02_0930: proteasome subunit alpha type 1 [K02725; EC 3.4.25.1]
  TP03_0293: proteasome subunit alpha type 3 [K02727; EC 3.4.25.1]
  TP02_0560: proteasome precursor [K02738; EC 3.4.25.1]
  TP01_0908: proteasome subunit beta type 7 precursor [K02739; EC 3.4.25.1]
  TP04_0618: proteasome subunit beta type 3 [K02735; EC 3.4.25.1]
  TP01_0187: proteasome subunit beta type 2 [K02734; EC 3.4.25.1]
  TP01_0874: proteasome subunit beta type 5 [K02737; EC 3.4.25.1]
  TP04_0315: proteasome beat subunit [K02732; EC 3.4.25.1]
  TP03_0446: 20S proteasome subunit beta 7 [K02736; EC 3.4.25.1]

## Related pathways
  Ubiquitin mediated proteolysis
